# Nucleotide metabolism > purines > ribonucleotide (RN) anabolism > phosphoribosyldiphosphate 5-amidotransferase

Organism: Asparagus officinalis
Source: MapMan bin assignment (PLAZA 5.0)

Genes assigned to this bin (2):
- evm.TU.AsparagusV1_04.2596.V1.1
- evm.TU.AsparagusV1_10.539.V1.1

Identifier: 6.1.1.1
Parent bin: Nucleotide metabolism > purines > ribonucleotide (RN) anabolism
